XMP biosynthesis via de novo pathway in Sphingorhabdus wooponensis

Class: Purine metabolism. Proteins placed by automatic annotation (unreviewed entries).

Sub-pathway: XMP from IMP
Step 1 of 1: IMP dehydrogenase (EC 1.1.1.205). Genes: guaB (D7D48_03865, A0A426RSP9)
  IMP + NAD(+) + H2O = XMP + NADH + H(+) [RHEA:11708]
